Tetrahydrofolate biosynthesis in Mycolicibacterium parafortuitum

Class: Cofactor biosynthesis. Proteins placed by automatic annotation (unreviewed entries).

Sub-pathway: 2-amino-4-hydroxy-6-hydroxymethyl-7,8-dihydropteridine diphosphate from 7,8-dihydroneopterin triphosphate
Step 3 of 4: dihydroneopterin aldolase (EC 4.1.2.25); 7,8-dihydroneopterin oxygenase (EC 1.13.11.81). Genes: MPP7335_00318 (A0A375YBX0)
  7,8-dihydroneopterin = 6-hydroxymethyl-7,8-dihydropterin + glycolaldehyde [RHEA:10540]
  7,8-dihydroneopterin + O2 = 7,8-dihydroxanthopterin + glycolaldehyde + formate + H(+) [RHEA:45332]
Step 4 of 4: 2-amino-4-hydroxy-6-hydroxymethyldihydropteridine diphosphokinase (EC 2.7.6.3). Genes: MPP7335_00317 (A0A375YBV3)
  6-hydroxymethyl-7,8-dihydropterin + ATP = (7,8-dihydropterin-6-yl)methyl diphosphate + AMP + H(+) [RHEA:11412]

Sub-pathway: 5,6,7,8-tetrahydrofolate from 7,8-dihydrofolate
Step 1 of 1: dihydrofolate reductase (EC 1.5.1.3). Genes: MPP7335_03194 (A0A375YK15)
  (6S)-5,6,7,8-tetrahydrofolate + NADP(+) = 7,8-dihydrofolate + NADPH + H(+) [RHEA:15009]

Not placed at a step:
Other members. Genes: MPP7335_05248 (A0A375YR27)
